Organism: Drosophila melanogaster

Inferred computationally, by protein orthology, from the curated human pathway; names of forms and residue numbers follow that pathway's proteins.

Steps in order:

Step 1: HK1,2,3,GCK,HKDC1 phosphorylate Glc to form G6P
Inputs: ATP + Glc
Outputs: ADP + G6P + H+
Location: cytosol
Catalyst: GCK, HK1, HK2, HK3, glucokinase activity (active unit: GCK, HK1, HK2, HK3) (EC 2.7.1.2)
Where:
  Glc = D-glucopyranose
  G6P = alpha-D-glucose 6-phosphate(2-)
  GCK, HK1, HK2, HK3 = any of Homologues of GCK, Homologues of HK1, Hex-A(1-917), Homologues of HK3
  Homologues of GCK = any of Hex-C(1-465), GCK (Hex-t2), GCK (Hex-t1), Hex-A(1-465)
  Homologues of HK1 = any of Hex-C(1-917), HK1 (Hex-t2), HK1 (Hex-t1), Hex-A(1-917)
  Homologues of HK3 = any of Hex-C(1-923), HK3 (Hex-t2), HK3 (Hex-t1), Hex-A(1-923)
PMID: 34782236, 8786021, 30517626, 9493266, 8325892, 11780755, 25648650, 7150652, 1871135
Followed by: step 3, step 2
Leads on, in another pathway, to: PGM1:Mg2+ isomerises G6P to G1P; G6PD multimers dehydrogenate G6P

Step 2: GPI dimer isomerizes G6P
Inputs: G6P
Outputs: Fru(6)P
Location: cytosol
Catalyst: GPI dimer, glucose-6-phosphate isomerase activity (active unit: Pgi) (EC 5.3.1.9)
Where:
  Fru(6)P = beta-D-fructofuranose 6-phosphate(2-)
  GPI dimer = complex of 2 Pgi
PMID: 7989588, 13538944, 11371164
Followed by: step 5
Leads on, in another pathway, to: PFKFKB dimer phosphorylates Fru(6)P; MPI isomerises Fru6P to Man6P; GFPT1,2 transfer an amino group from L-Gln to F6P to form GlcN6P; TKT dimer transfers two-carbon ketol group onto GA3P; TALDO1 transforms Fru(6)P and E4P to sedoheptulose 7-phosphate and GA3P

Step 3: PGM2L1:Mg2+ phosphorylates G6P to G1,6BP
Inputs: 1,3BPG + G6P
Outputs: 3PG + G1,6BP + H+
Location: cytosol
Catalyst: PGM2L1:Mg2+, glucose-1,6-bisphosphate synthase activity (active unit: Homologues of PGM2L1) (EC 2.7.1.106)
Where:
  1,3BPG = 3-phosphonato-D-glyceroyl phosphate(4-)
  3PG = 3-phosphonato-D-glycerate(3-)
  G1,6BP = alpha-D-glucose 1,6-bisphosphate(4-)
  PGM2L1:Mg2+ = complex of Homologues of PGM2L1, Mg2+
  Homologues of PGM2L1 = any of Pgm2a(1-622), Pgm2b
PMID: 18927083, 17804405
Follows, from another pathway: GPI dimer isomerizes Fru(6)P to G6P
Followed by: step 10

Step 4: GNPDA1,2 hexamers deaminate GlcN6P to Fru(6)P
Inputs: H2O + GlcN6P
Outputs: NH4+ + Fru(6)P
Location: cytosol
Catalyst: GNPDA1,2 hexamers, glucosamine-6-phosphate deaminase activity (active unit: Gnpda (Oscillin)(1-289)) (EC 3.5.99.6)
Where:
  GlcN6P = alpha-D-glucosamine 6-phosphate(1-)
  GNPDA1,2 hexamers = any of GNPDA1 hexamer, GNPDA2 hexamer
  GNPDA1 hexamer = complex of 6 Gnpda (Oscillin)(1-289)
  GNPDA2 hexamer = complex of 6 Gnpda (Oscillin)(1-276)
PMID: 12965206, 9438414, 12616532
Follows, from another pathway: AMDHD2 hydrolyses GlcNGc-6-P to GlcN6P and CCA; GFPT1,2 transfer an amino group from L-Gln to F6P to form GlcN6P
Followed by: step 5

Step 5: PFK tetramer phosphorylates Fru(6)P
Inputs: ATP + Fru(6)P
Outputs: F1,6PP + ADP + H+
Location: cytosol
Catalyst: PFK tetramer, 6-phosphofructokinase activity (active unit: PFK monomer) (EC 2.7.1.11)
Activators (+): AMP | ADP | D-Fructose 2,6-bisphosphate
Inhibitors (-): Citrate | ATP
Where:
  F1,6PP = beta-D-fructofuranose 1,6-bisphosphate(4-)
  PFK tetramer = any of phosphofructokinase, L4 complex, phosphofructokinase, P4 complex
  phosphofructokinase, L4 complex = complex of 4 PFKL
  phosphofructokinase, P4 complex = complex of 4 PFKP
  D-Fructose 2,6-bisphosphate = beta-D-fructofuranose 2,6-bisphosphate(4-)
PMID: 6444721, 7825568, 2960695, 6451249, 8117307
Followed by: step 6

Step 6: Aldolase tetramer cleaves F1,6PP
Inputs: F1,6PP
Outputs: GA3P + DHAP
Location: cytosol
Catalyst: aldolase tetramer, fructose-bisphosphate aldolase activity (active unit: aldolase monomer) (EC 4.1.2.13)
Where:
  GA3P = D-glyceraldehyde 3-phosphate(2-)
  DHAP = glycerone phosphate(2-)
  aldolase tetramer = any of ALDOB tetramer, fructose-bisphosphate aldolase C, class I holoenzyme
  ALDOB tetramer = complex of 4 ALDOB (Ald1)
  fructose-bisphosphate aldolase C, class I holoenzyme = complex of 4 Homologues of ALDOC
  Homologues of ALDOC = any of ALDOC (Ald1)(1-364), Aldol (Ald2)(1-364)
PMID: 7717389, 3355497, 6696436
Followed by: step 7

Step 7: TPI1 dimer isomerizes DHAP to GA3P
Inputs: DHAP
Outputs: GA3P
Location: cytosol
Catalyst: TPI1 dimer, triose-phosphate isomerase activity (active unit: TPI1) (EC 5.3.1.1)
Where:
  TPI1 dimer = complex of 2 TPI1
PMID: 6434534, 16511037
Follows, from another pathway: ALDOB tetramer cleaves Fru-1-P to GA and DHAP
Followed by: step 8
Leads on, in another pathway, to: TKT dimer transfers two-carbon ketol group onto GA3P

Step 8: GADPH tetramer dehydrogenates GA3P
Inputs: NAD + GA3P + Pi
Outputs: 1,3BPG + NADH + H+
Location: cytosol
Catalyst: GAPDH tetramers, glyceraldehyde-3-phosphate dehydrogenase (NAD+) (phosphorylating) activity (active unit: GAPDH monomers) (EC 1.2.1.12)
Where:
  GAPDH tetramers = any of glyceraldehyde-3-phosphate dehydrogenase tetramer, glyceraldehyde-3-phosphate dehydrogenase, testis-specific, tetramer
  glyceraldehyde-3-phosphate dehydrogenase tetramer = complex of 4 GAPDH (Gapdh1)
  glyceraldehyde-3-phosphate dehydrogenase, testis-specific, tetramer = complex of 4 Homologues of GAPDHS
  Homologues of GAPDHS = any of GAPDHS (Gapdh1), GAPDHS (Gapdh2), GAPDHS (CG9010)
PMID: 7144574, 18910716, 18910717, 183598, 10714828, 2793178, 3170585
Followed by: step 9, step 13
Leads on, in another pathway, to: PGM1:Mg2+ isomerises G1P to G6P; MDH1 reduces OA

Step 9: PGK complexes dephosphorylate 1,3BPG
Inputs: 1,3BPG + ADP
Outputs: ATP + 3PG
Location: cytosol
Catalyst: PGK complexes, phosphoglycerate kinase activity (active unit: PGK monomers) (EC 2.7.2.3)
Where:
  PGK complexes = any of PGK1 complex, PGK2 complex
  PGK1 complex = complex of Mg2+, PGK1
  PGK2 complex = complex of Mg2+, Homologues of PGK2
  Homologues of PGK2 = any of PGK2, PGK2 (CG9961)
PMID: 5009693, 7391027, 3453121, 6771269, 1278465
Followed by: step 10

Step 10: PGAM dimers isomerise 3PG to 2PG
Inputs: 3PG
Outputs: 2PG
Location: cytosol
Catalyst: PGAM dimers, phosphoglycerate mutase activity (active unit: PGAM monomers) (EC 5.4.2.11, 5.4.2.12)
Where:
  2PG = 2-phosphonato-D-glycerate(3-)
  PGAM dimers = any of phosphoglycerate mutase 1 dimer, phosphoglycerate mutase 2 dimer
  phosphoglycerate mutase 1 dimer = complex of 2 PGAM1 (Pglym78)
  phosphoglycerate mutase 2 dimer = complex of 2 Homologues of PGAM2
  Homologues of PGAM2 = any of PGAM2 (Pglym78), PGAM2 (Pglym87)
PMID: 8447317, 15710582, 4827367, 2846554
Followed by: step 11

Step 11: Enolase dimers dehydrates 2PG
Inputs: 2PG
Outputs: PEP + H2O
Location: cytosol
Catalyst: enolase dimer, phosphopyruvate hydratase activity (active unit: ENO monomers) (EC 4.2.1.11)
Where:
  PEP = phosphonatoenolpyruvate
  enolase dimer = any of enolase 1 dimer, (alpha), enolase 2 dimer, (gamma, neuronal), enolase 4 dimer
  enolase 1 dimer, (alpha) = complex of 2 ENO1, Mg2+
  enolase 2 dimer, (gamma, neuronal) = complex of Mg2+, 2 ENO2
  enolase 4 dimer = complex of Mg2+, 2 ENO4
PMID: 23446454, 4413246, 3529090, 3208766, 11506403, 2462567
Followed by: step 12

Step 12: Pyruvate kinase dephosphorylates PEP to PYR
Inputs: PEP + ADP + H+
Outputs: ATP + PYR
Location: cytosol
Catalyst: pyruvate kinase tetramer, pyruvate kinase activity (active unit: pyruvate kinase monomer) (EC 2.7.1.40)
Activators (+): F1,6PP
Inhibitors (-): cAMP | Homologues of PolyUb-PKM-1 | Ac-CoA | ATP [nucleoplasm]
Where:
  PYR = pyruvate
  pyruvate kinase tetramer = any of pyruvate kinase M1 complex, pyruvate kinase L complex
  pyruvate kinase M1 complex = complex of 4 Homologues of PKM-1, K+, Mg2+
  Homologues of PKM-1 = any of PKM-1 (PyK), Pykl1 (CG7069), Pykl3 (CG7362), Pykl5 (CG11249), Pykl2 (CG2964), Pykl4 (CG12229)
  pyruvate kinase L complex = complex of 4 PKLR-2 (PyK), K+, Mg2+
  cAMP = 3',5'-cyclic AMP(1-)
  Homologues of PolyUb-PKM-1 = any of PolyUb-PKM-1 (PyK), PolyUb-PKM-1 (CG7069), PolyUb-PKM-1 (CG7362), PolyUb-PKM-1 (CG11249), PolyUb-PKM-1 (CG2964), PolyUb-PKM-1 (CG12229)
  PolyUb-PKM-1 (PyK): with ubiquitinylated lysine
  PolyUb-PKM-1 (CG7069): with ubiquitinylated lysine
  PolyUb-PKM-1 (CG7362): with ubiquitinylated lysine
  PolyUb-PKM-1 (CG11249): with ubiquitinylated lysine
  PolyUb-PKM-1 (CG2964): with ubiquitinylated lysine
  PolyUb-PKM-1 (CG12229): with ubiquitinylated lysine
  Ac-CoA = acetyl-CoA(4-)
PMID: 15982340, 3126495, 15996096, 18191611, 1896471, 34383978, 2040271, 11960989
Leads on, in another pathway, to: LDH tetramer reduces PYR to LACT; VDAC1 transports PYR from cytosol to mitochondrial intermembrane space

Step 13: BPGM dimer isomerises 1,3BPG to 2,3BPG
Inputs: 1,3BPG
Outputs: 2,3BPG + H+
Location: cytosol
Catalyst: BPGM dimer, bisphosphoglycerate mutase activity (active unit: BPGM (CG7059)) (EC 5.4.2.4)
Where:
  2,3BPG = 2,3-bisphosphonato-D-glycerate(5-)
  BPGM dimer = complex of 2 BPGM (CG7059)
PMID: 4555506, 5687724
Follows, from another pathway: PGK complexes (PGK1,2) phosphorylate 3PG to form 1,3BPG

Genes (sub-pathways included) (28): Ald1, Ald2, CG11249, CG12229, CG2964, CG7059, CG7069, CG7362, CG9010, CG9961, Eno, Gapdh1, Gapdh2, Hex-A, Hex-C, Hex-t1, Hex-t2, Oscillin, Pfk, Pfrx, Pgi, Pgk, Pglym78, Pglym87, Pgm2a, Pgm2b, PyK, Tpi

These steps make up the pathway: Glycolysis
Reactome R-DME-70171; GO: canonical glycolysis (GO:0061621)

Part of: Glucose metabolism
Contains the pathways:
- Regulation of glycolysis by fructose 2,6-bisphosphate metabolism
- Regulation of Glucokinase by Glucokinase Regulatory Protein

PMID: 16051738